Aminoacyl-tRNA synthetases in Parvularcula bermudensis HTCC2503

Genome GCF_000152825.2 (Alphaproteobacteria); 22 of 26 orthologous groups present.

- AlaS, Alanyl-tRNA synthetase (COG0013; EC 6.1.1.7): PB2503_RS09410 (WP_013301018.1, 884 aa)
- ArgS, Arginyl-tRNA synthetase (COG0018; EC 6.1.1.19): PB2503_RS01755 (WP_013299496.1, 592 aa)
- AspS, Aspartyl-tRNA synthetase (COG0173; EC 6.1.1.12): PB2503_RS07985 (WP_238525756.1, 628 aa)
- CysS, Cysteinyl-tRNA synthetase (COG0215; EC 6.1.1.16): PB2503_RS01155 (WP_013299378.1, 457 aa)
- GatA, Asp-tRNAAsn/Glu-tRNAGln amidotransferase A subunit or related amidase (COG0154; EC 6.3.5.7): PB2503_RS01890 (WP_013299522.1, 492 aa), PB2503_RS10945 (WP_013301320.1, 517 aa)
- GatB, Asp-tRNAAsn/Glu-tRNAGln amidotransferase B subunit (COG0064): PB2503_RS01885 (WP_013299521.1, 488 aa)
- GatC, Asp-tRNAAsn/Glu-tRNAGln amidotransferase C subunit (COG0721): PB2503_RS01900 (WP_013299524.1, 99 aa)
- GlyS, Glycyl-tRNA synthetase beta subunit (COG0751; EC 6.1.1.14): PB2503_RS02120 (WP_013299568.1, 688 aa)
- GlyQ, Glycyl-tRNA synthetase alpha subunit (COG0752; EC 6.1.1.14): PB2503_RS02170 (WP_013299578.1, 301 aa)
- HisS, Histidyl-tRNA synthetase (COG0124; EC 6.1.1.21): PB2503_RS10045 (WP_013301146.1, 493 aa)
- IleS, Isoleucyl-tRNA synthetase (COG0060; EC 6.1.1.5): PB2503_RS02245 (WP_013299593.1, 962 aa)
- LeuS, Leucyl-tRNA synthetase (COG0495; EC 6.1.1.4): PB2503_RS04230 (WP_013299989.1, 864 aa)
- LysS, Lysyl-tRNA synthetase (class I) (COG1384; EC 6.1.1.6): PB2503_RS06730 (WP_013300486.1, 526 aa)
- MetG, Methionyl-tRNA synthetase (COG0143; EC 6.1.1.10): PB2503_RS08755 (WP_013300886.1, 575 aa)
- PheS, Phenylalanyl-tRNA synthetase alpha subunit (COG0016; EC 6.1.1.20): PB2503_RS04050 (WP_013299952.1, 355 aa)
- PheT, Phenylalanyl-tRNA synthetase beta subunit (COG0072; EC 6.1.1.20): PB2503_RS04045 (WP_013299951.1, 791 aa)
- ProS, Prolyl-tRNA synthetase (COG0442; EC 6.1.1.15): PB2503_RS00745 (WP_013299302.1, 446 aa)
- SerS, Seryl-tRNA synthetase (COG0172; EC 6.1.1.11): PB2503_RS00590 (WP_013299272.1, 425 aa)
- TrpS, Tryptophanyl-tRNA synthetase (COG0180; EC 6.1.1.2): PB2503_RS05905 (WP_041534914.1, 337 aa)
- TyrS, Tyrosyl-tRNA synthetase (COG0162; EC 6.1.1.1): PB2503_RS11320 (WP_013301394.1, 423 aa)
- ThrS, Threonyl-tRNA synthetase (COG0441; EC 6.1.1.3): PB2503_RS01120 (WP_013299371.1, 657 aa)
- ValS, Valyl-tRNA synthetase (COG0525; EC 6.1.1.9): PB2503_RS07475 (WP_013300627.1, 891 aa)
Not found in this genome: AsnS (COG0017), GRS1 (COG0423), LysU (COG1190), SepRS (COG2024)
